Organism: Anaerofustis stercorihominis DSM 17244. Proteins placed by automatic annotation (unreviewed entries).

Other members. Genes: ANASTE_01642 (B1C8M8), ANASTE_01985 (B1C9B0)

Pathway: alginate biosynthesis (glycan biosynthesis) in Anaerofustis stercorihominis DSM 17244.
